# Multi-process regulation > circadian clock system > evening element regulation > Evening Complex (EC) > component ELF3

Organism: Dioscorea dumetorum
Source: MapMan bin assignment (PLAZA 5.0)

Genes assigned to this bin (1):
- DDU613G0242

Identifier: 27.1.6.3.2
Parent bin: Multi-process regulation > circadian clock system > evening element regulation > Evening Complex (EC)
